KBase model GCF_000473305.1: Glutathione metabolism
Organism: Bacteroidales bacterium CF
3 reactions and 6 genes.
The model file names no subsystems; reactions are grouped by the subsystem or pathway that their identifiers have in BiGG, VMH, KEGG or MetaCyc, so a group may be only a fragment of its pathway.

1. L-cysteinylglycine dipeptidase (rxn00650_c0), EC 3.4.11.1, 3.4.11.2, 3.4.11.23
   H2O + Cys-Gly ⇌ Glycine + L-Cysteine  (cytosol)
   Genes: BRDCF_RS08775 or BRDCF_RS06595 or (BRDCF_RS01560 and BRDCF_RS06920) or BRDCF_RS04940 or BRDCF_RS04940

2. glutathione gamma-glutamylaminopeptidase (rxn00350_c0), EC 2.3.2.2, 3.4.19.13
   L-Glutamate + Cys-Gly → H2O + GSH  (cytosol)

3. Glutathione:hydrogen-peroxide oxidoreductase (rxn00205_c0), EC 1.11.1.9
   H2O2 + 2 GSH → 2 H2O + Oxidized glutathione  (cytosol)
   Genes: BRDCF_RS07880